superpathway of adenosine nucleotides de novo biosynthesis I

Organism: Synechococcus sp. PCC 11901
Source: CyanoCyc_PCC11901 (gene list; steps from MetaCyc) (computationally predicted pathway/genome database)

Identifier: PWY-7229
Pathway class: Purine Nucleotide De Novo Biosynthesis
Sub-pathways: adenosine deoxyribonucleotides de novo biosynthesis I; adenosine ribonucleotides de novo biosynthesis
Linked pathways: L-aspartate -> L-aspartate biosynthesis; IMP -> Inosine-5'-phosphate Biosynthesis
Expected taxonomic range: Eukaryota; Archaea; Bacteria

Reactions in order:
[adenosine ribonucleotides de novo biosynthesis]
1. L-aspartate + IMP + GTP => adenylosuccinate + phosphate + GDP + 2 H+ (EC 6.3.4.4; ADENYLOSUCCINATE-SYNTHASE-RXN)
2. adenylosuccinate => AMP + fumarate (EC 4.3.2.2; AMPSYN-RXN)
3. ATP + AMP <=> 2 ADP (EC 2.7.4.3; ADENYL-KIN-RXN)
[adenosine deoxyribonucleotides de novo biosynthesis I]
4. ADP + a reduced thioredoxin => dADP + an oxidized thioredoxin + H2O (EC 1.17.4.1; ADPREDUCT-RXN)
5. ATP + dADP => ADP + dATP (EC 2.7.4.6; DADPKIN-RXN)

Genes (6): FEK30_RS08515, FEK30_RS02940, FEK30_RS09125, FEK30_RS10945, FEK30_RS05990, FEK30_RS08165
